MapMan bin: Protein biosynthesis > ribosome biogenesis > rRNA biosynthesis > RNA helicase (ROK1)
Species: Elaeis guineensis
Database: MapMan bin assignment (PLAZA 5.0)
Identifier: 17.1.1.6
Parent bin: Protein biosynthesis > ribosome biogenesis > rRNA biosynthesis

Genes assigned to this bin (1):
- p5.00_sc00067_p0007
